Organism: Lancefieldella parvula DSM 20469. Proteins placed by automatic annotation (unreviewed entries).

Sub-pathway: dimethylallyl diphosphate from (2E)-4-hydroxy-3-methylbutenyl diphosphate
Step 1 of 1: 4-hydroxy-3-methylbut-2-enyl diphosphate reductase (EC 1.17.7.4). Genes: ispH (Apar_0726, C8WAL7)
  isopentenyl diphosphate + 2 oxidized [2Fe-2S]-[ferredoxin] + H2O = (2E)-4-hydroxy-3-methylbut-2-enyl diphosphate + 2 reduced [2Fe-2S]-[ferredoxin] + 2 H(+) [RHEA:24488]
  dimethylallyl diphosphate + 2 oxidized [2Fe-2S]-[ferredoxin] + H2O = (2E)-4-hydroxy-3-methylbut-2-enyl diphosphate + 2 reduced [2Fe-2S]-[ferredoxin] + 2 H(+) [RHEA:24825]

Pathway: dimethylallyl diphosphate biosynthesis (isoprenoid biosynthesis) in Lancefieldella parvula DSM 20469.
